AGORA2 Bacteroides uniformis ERR2221138: genome-scale metabolic model of Bacteroides uniformis ERR2221138 (version 2.01)
AGORA2 reconstructs the metabolism of human-associated microbes: drafts from KBase/ModelSEED refined with the DEMETER pipeline (Heinken et al. 2023, PMID 36658342).

The model has 1401 reactions, 1266 metabolites and 667 genes. Metabolites by compartment: cytosol 924, extracellular space 171, periplasm 171.

Subsystems (reactions, genes):
- Transport, periplasmatic: 323, 0
- Exchange/demand reaction: 179, 106
- Glycerophospholipid metabolism: 124, 19
- Fatty acid synthesis: 102, 14
- Nucleotide interconversion: 47, 29
- Cell wall biosynthesis: 41, 23
- Lipopolysaccharide biosynthesis: 30, 13
- Folate metabolism: 25, 22
- Valine, leucine, and isoleucine metabolism: 22, 12
- Glycolysis/gluconeogenesis: 22, 29
- Starch and sucrose metabolism: 22, 32
- Vitamin B12 metabolism: 21, 11
- Pentose phosphate pathway: 21, 24
- Aminosugar metabolism: 19, 32
- Peptide metabolism: 18, 4
- Arginine and proline metabolism: 16, 18
- Citric acid cycle: 16, 14
- Plant polysaccharide degradation: 16, 7
- Glycine, serine, alanine, and threonine metabolism: 16, 19
- Methionine and cysteine metabolism: 15, 15
- NAD metabolism: 15, 13
- Fructose and mannose metabolism: 15, 22
- Ubiquinone and other terpenoid-quinone biosynthesis: 14, 1
- Vitamin B6 metabolism: 13, 8
- Histidine metabolism: 13, 12
- Terpenoid backbone biosynthesis: 13, 8
- Pentose and glucuronate interconversions: 12, 12
- Pyruvate metabolism: 12, 11
- Purine synthesis: 12, 12
- Vitamin B2 metabolism: 12, 12
- Pyrimidine synthesis: 12, 20
- Reactions with no subsystem: 12, 3
- Phenylalanine metabolism: 12, 11
- CoA synthesis: 11, 10
- Tryptophan metabolism: 9, 7
- Pyrimidine catabolism: 9, 7
- Purine catabolism: 8, 7
- Alanine and aspartate metabolism: 8, 12
- Thiamine metabolism: 7, 8
- Glutamate metabolism: 7, 12
- Propanoate metabolism: 6, 12
- Galactose metabolism: 6, 31
- Drug metabolism: 6, 0
- Lysine metabolism: 5, 5
- Inositol phosphate metabolism: 5, 4
- Tyrosine metabolism: 5, 8
- Biotin metabolism: 4, 6
- Cholesterol metabolism: 4, 3
- Unassigned: 4, 8
- Fatty acid oxidation: 3, 6
- Urea cycle: 3, 2
- Nucleotide salvage pathway: 3, 2
- Transport, extracellular: 3, 0
- Glutathione metabolism: 2, 4
- Butanoate metabolism: 2, 2
- Nucleotide sugar metabolism: 2, 2
- Glyoxylate and dicarboxylate metabolism: 2, 3
- Oxidative phosphorylation: 2, 0
- Others: 2, 2
- Sulfur metabolism: 2, 3
- ROS detoxification: 2, 3
- Aminobenzoate degradation: 1, 4
- Beta-alanine metabolism: 1, 1
- Benzoate degradation: 1, 1
- tRNA Charging: 1, 1
- Tetrahydrobiopterin metabolism: 1, 1
- Miscellaneous: 1, 1
- Squalene and cholesterol synthesis: 1, 2